IMP biosynthesis via salvage pathway in Streptomyces griseoloalbus

Class: Purine metabolism. Proteins placed by automatic annotation (unreviewed entries).

Sub-pathway: IMP from hypoxanthine
Step 1 of 1: hypoxanthine phosphoribosyltransferase (EC 2.4.2.8). Genes: FHS32_005327 (A0A7W8FAU3)
  GMP + diphosphate = guanine + 5-phospho-alpha-D-ribose 1-diphosphate [RHEA:25424]
  IMP + diphosphate = hypoxanthine + 5-phospho-alpha-D-ribose 1-diphosphate [RHEA:17973]
